One subsystem of KBase model GCF_001022135.1, a genome-scale metabolic model of Phytobacter ursingii: 19 reactions and 31 genes.
The model file names no subsystems; reactions are grouped by the subsystem or pathway that their identifiers have in BiGG, VMH, KEGG or MetaCyc, so a group may be only a fragment of its pathway.

reaction | equation | compartment | EC | gene rule | PMID
ATP:D-ribose 5-phosphotransferase | ATP + D-Ribose <=> ADP + H+ + ribose-5-phosphate | cytosol | 2.7.1.15 | AB182_RS25065 and AB182_RS25430 and AB182_RS24765 | -
D-ribose-5-phosphate aldose-ketose-isomerase | ribose-5-phosphate <=> D-Ribulose5-phosphate | cytosol | 5.3.1.6 | AB182_RS03750 or (AB182_RS23155 and AB182_RS28835) | -
D-Ribulose-5-phosphate 3-epimerase | D-Ribulose5-phosphate <=> D-Xylulose5-phosphate | cytosol | 5.1.3.1 | AB182_RS27465 | -
Sedoheptulose-7-phosphate:D-glyceraldehyde-3-phosphate glycolaldehyde transferase | Glyceraldehyde3-phosphate + Sedoheptulose7-phosphate <=> ribose-5-phosphate + D-Xylulose5-phosphate | cytosol | 2.2.1.1 | (AB182_RS28845 and AB182_RS03705 and AB182_RS06235) or AB182_RS18270 or AB182_RS18265 | -
ATP:D-ribose-5-phosphate diphosphotransferase | ATP + ribose-5-phosphate <=> AMP + H+ + PRPP | cytosol | 2.7.6.1 | AB182_RS13535 and AB182_RS27585 | -
D-Ribose 1,5-phosphomutase | Ribose 1-phosphate <=> ribose-5-phosphate | cytosol | 5.4.2.2, 5.4.2.7 | AB182_RS21810 | -
2-Deoxy-D-ribose 1-phosphate 1,5-phosphomutase | deoxyribose-1-phosphate <=> deoxyribose-5-phosphate | cytosol | 5.4.2.7 | AB182_RS21810 | -
2-deoxy-D-ribose-5-phosphate acetaldehyde-lyase (D-glyceraldehyde-3-phosphate-forming) | deoxyribose-5-phosphate <=> Acetaldehyde + Glyceraldehyde3-phosphate | cytosol | 4.1.2.4 | AB182_RS21820 | -
2-dehydro-3-deoxy-D-gluconate-6-phosphate D-glyceraldehyde-3-phosphate-lyase | 2-Keto-3-deoxy-6-phosphogluconate <=> Pyruvate + Glyceraldehyde3-phosphate | cytosol | 4.1.2.-, 4.1.2.14 | AB182_RS22455 and AB182_RS15585 | -
sedoheptulose-7-phosphate:D-glyceraldehyde-3-phosphate glyceronetransferase | Glyceraldehyde3-phosphate + Sedoheptulose7-phosphate <=> D-fructose-6-phosphate + D-Erythrose4-phosphate | cytosol | 2.2.1.2 | AB182_RS28840 and AB182_RS21680 and AB182_RS06240 and AB182_RS24450 | -
Deoxyribokinase | ADP + H+ + deoxyribose-5-phosphate <=> ATP + Thyminose | cytosol | 2.7.1.15 | AB182_RS25065 and AB182_RS25430 and AB182_RS24765 | -
beta-D-Glucose-6-phosphate:NADP+ 1-oxoreductase | NADP + beta-D-Glucose 6-phosphate <=> NADPH + H+ + 6-phospho-D-glucono-1-5-lactone | cytosol | 1.1.1.49 | AB182_RS15595 | -
6-Phospho-D-glucono-1,5-lactone lactonohydrolase | H2O + 6-phospho-D-glucono-1-5-lactone => H+ + 6-Phospho-D-gluconate | cytosol | 3.1.1.31 | AB182_RS17400 | -
6-Phospho-D-gluconate hydro-lyase(2-dehydro-3-deoxy-6-phospho-D-gluconate-forming) | 6-Phospho-D-gluconate => H2O + 2-Keto-3-deoxy-6-phosphogluconate | cytosol | 4.2.1.12 | AB182_RS15590 | -
ATP:2-dehydro-3-deoxy-D-gluconate 6-phosphotransferase | ATP + 2-keto-3-deoxygluconate <=> ADP + H+ + 2-Keto-3-deoxy-6-phosphogluconate | cytosol | 2.7.1.178, 2.7.1.45 | AB182_RS26660 | -
6-Phospho-D-gluconate:NADP+ 2-oxidoreductase (decarboxylating) | NADP + 6-Phospho-D-gluconate => NADPH + CO2 + D-Ribulose5-phosphate | cytosol | 1.1.1.351, 1.1.1.44 | AB182_RS07950 | -
ATP:D-Gluconate 6-phosphotransferase | ATP + GLCN <=> ADP + H+ + 6-Phospho-D-gluconate | cytosol | 2.7.1.12 | AB182_RS27240 and AB182_RS26920 | -
D-Glucono-1,5-lactone lactonohydrolase | H2O + Gluconolactone => H+ + GLCN | cytosol | 3.1.1.17 | AB182_RS26290 | -
D-gluconate hydro-lyase (2-dehydro-3-deoxy-D-gluconate-forming) | GLCN => H2O + 2-keto-3-deoxygluconate | cytosol | 4.2.1.140, 4.2.1.39 | AB182_RS04055 | -

Genes: AB182_RS04055, AB182_RS22455, AB182_RS15585, AB182_RS03750, AB182_RS23155, AB182_RS28835, AB182_RS25065, AB182_RS25430, AB182_RS24765, AB182_RS15590, AB182_RS26660, AB182_RS27465, AB182_RS17400, AB182_RS28840, AB182_RS21680, AB182_RS06240, AB182_RS24450, AB182_RS21810, AB182_RS21820, AB182_RS13535, AB182_RS27585, AB182_RS07950, AB182_RS28845, AB182_RS03705, AB182_RS06235, AB182_RS18270, AB182_RS18265, AB182_RS27240, AB182_RS26920, AB182_RS15595, AB182_RS26290

Subsystem: Pentose phosphate pathway